Tricarboxylic acid cycle in Pseudomonas eucalypticola

Class: Carbohydrate metabolism. Proteins placed by automatic annotation (unreviewed entries).

Sub-pathway: succinate from succinyl-CoA (ligase route)
Step 1 of 1: succinate--CoA ligase (ADP-forming) (EC 6.2.1.5); succinate--CoA ligase (GDP-forming) (EC 6.2.1.4). Genes: sucD (HWQ56_08715, A0A7D5D5N9), sucC (HWQ56_08710, A0A7D5D6B1)
  succinate + ATP + CoA = succinyl-CoA + ADP + phosphate [RHEA:17661]
  GTP + succinate + CoA = succinyl-CoA + GDP + phosphate [RHEA:22120]

Sub-pathway: fumarate from succinate (eukaryal route)
Step 1 of 1: succinate dehydrogenase (EC 1.3.5.1). Genes: HWQ56_08685 (A0A7D5D694)
  a quinone + succinate = fumarate + a quinol [RHEA:40523]

Sub-pathway: (S)-malate from fumarate
Step 1 of 1: fumarate hydratase (EC 4.2.1.2). Genes: fumC (HWQ56_24275, A0A7D5H9T7), fumC (HWQ56_21500, A0A7D5HZ73)
  (S)-malate = fumarate + H2O [RHEA:12460]

Sub-pathway: oxaloacetate from (S)-malate (quinone route)
Step 1 of 1: malate dehydrogenase (quinone) (EC 1.1.5.4). Genes: mqo (HWQ56_04660, A0A7D5D593), mqo (HWQ56_14965, A0A7D5D7W6)
  (S)-malate + a quinone = a quinol + oxaloacetate [RHEA:46012]

Sub-pathway: isocitrate from oxaloacetate
Step 1 of 2: citrate synthase (unknown stereospecificity) (EC 2.3.3.16); citrate (Si)-synthase (EC 2.3.3.1). Genes: gltA (HWQ56_08670, A0A7D5HCB6)
  oxaloacetate + acetyl-CoA + H2O = citrate + CoA + H(+) [RHEA:16845]
Step 1 of 2: citrate synthase (unknown stereospecificity) (EC 2.3.3.16); citrate (Si)-synthase (EC 2.3.3.1); 2-methylcitrate synthase (EC 2.3.3.5). Genes: prpC (HWQ56_12705, A0A7D5D7D6)
  oxaloacetate + acetyl-CoA + H2O = citrate + CoA + H(+) [RHEA:16845]
  propanoyl-CoA + oxaloacetate + H2O = (2S,3S)-2-methylcitrate + CoA + H(+) [RHEA:23780]
Step 2 of 2: aconitate hydratase (EC 4.2.1.3). Genes: acnA (HWQ56_08090, A0A7D5HF13)
  citrate = D-threo-isocitrate [RHEA:10336]
Step 2 of 2: aconitate hydratase (EC 4.2.1.3); 2-methylisocitrate dehydratase (EC 4.2.1.99). Genes: acnB (HWQ56_08145, A0A7D5HAW5)
  citrate = D-threo-isocitrate [RHEA:10336]
  (2S,3R)-3-hydroxybutane-1,2,3-tricarboxylate = 2-methyl-cis-aconitate + H2O [RHEA:17941]

Not placed at a step:
Other members. Genes: sdhD (HWQ56_08680, A0A7D5D6G0)
